A KEGG organism pathway
Organism: Enhydra lutris kenyoni (northern sea otter) (Eukaryotes > Animals > Mammals > Carnivora)
The steps and any description are KEGG's general ones. This genome's genes are matched to them by orthology.

[Interactions and regulation (reference wiring, genes placed by orthology)]
- 111143313 [CSF1] activates 111140850 [CSF1R].
- 111140850 [CSF1R] indirectly activates 111160411 [GRB2] and 111143470 [PIK3R1_2_3] group (111143470 [PIK3R1_2_3], 111143790 [PIK3R1_2_3], 111155224 [PIK3R1_2_3], 111147545 [PIK3CA_B_D], 111154641 [PIK3CA_B_D], 111155003 [PIK3CA_B_D]).
- 111160411 [GRB2] indirectly activates 111142759 [ERK]/111162236 [ERK].
- 111143470 [PIK3R1_2_3] group indirectly activates 111148765 [AKT]/111150885 [AKT]/111161374 [AKT].
- 111142126 [IFNG] activates IFNGR1/111155682 [IFNGR2].
- IFNGR1/111155682 [IFNGR2] indirectly activates 111144592 [STAT1].
- 111144592 [STAT1] indirectly inhibits 111150027 [TRAF6]/111145476 [TRAF2]/111146100 [TRAF2].
- 111150027 [TRAF6]/111145476 [TRAF2]/111146100 [TRAF2] activates the complex of 111158801 [MAP3K7] + TAB2/111157505 [MAP3K7IP1].
- 111150027 [TRAF6]/111145476 [TRAF2]/111146100 [TRAF2] binds 111142990 [LCK]/111158275 [FYN] and 111154506 [GAB2].
- 111150027 [TRAF6]/111145476 [TRAF2]/111146100 [TRAF2] indirectly activates 111145636 [RAC1] and 111158123 [MAP3K14].
- 111142990 [LCK]/111158275 [FYN] indirectly activates 111143470 [PIK3R1_2_3] group.
- 111158123 [MAP3K14] activates CHUK by phosphorylation.
- CHUK activates 111160543 [RELB]/111144738 [NFKB2] by phosphorylation.
- 111160543 [RELB]/111144738 [NFKB2] induces expression of NFATC1 and 111156577 [IFNB].
- 111154506 [GAB2] binds 111152978 [PLCG2].
- 111145636 [RAC1] activates 111159214 [NOX1] group (111159214 [NOX1], 111152928 [CYBA], 111150725 [NCF2], 111145864 [NCF1], 111157529 [NCF4]).
- 111158458 [IL1A]/111158456 [IL1B] activates 111155931 [IL1R1].
- 111155931 [IL1R1] indirectly activates 111150027 [TRAF6]/111145476 [TRAF2]/111146100 [TRAF2].
- 111157321 [CYLD] inhibits 111150027 [TRAF6]/111145476 [TRAF2]/111146100 [TRAF2].
- 111157321 [CYLD] binds 111158853 [SQSTM1].
- 111158853 [SQSTM1] binds 111150027 [TRAF6]/111145476 [TRAF2]/111146100 [TRAF2].
- 111152248 [TNF] activates 111159748 [TNFRSF1A].
- 111159748 [TNFRSF1A] activates 111150027 [TRAF6]/111145476 [TRAF2]/111146100 [TRAF2].
- 111161420 [TGFB1]/111151068 [TGFB2] activates 111146071 [TGFBR1]/111158999 [TGFBR2].
- 111146632 [TNFRSF11B] inhibits 111147123 [TNFSF11].
- 111147123 [TNFSF11] activates 111154251 [TNFRSF11A].
- 111154251 [TNFRSF11A] activates 111150027 [TRAF6]/111145476 [TRAF2]/111146100 [TRAF2].
- 111154251 [TNFRSF11A] indirectly activates 111159177 [BTK]/111149008 [TEC].
- 111154251 [TNFRSF11A] indirectly activates 111162063 [FCGR1A]/111151151 [FCGR3] and TYROBP by phosphorylation.
- 111159177 [BTK]/111149008 [TEC] activates 111152978 [PLCG2] by phosphorylation.
- 111159177 [BTK]/111149008 [TEC] binds BLNK/111140829 [LCP2].
- BLNK/111140829 [LCP2] binds 111152978 [PLCG2].
- 111155930 [FHL2] inhibits 111150027 [TRAF6]/111145476 [TRAF2]/111146100 [TRAF2].
- 111158801 [MAP3K7] indirectly activates 111153158 [MAP2K1], 111158041 [MAP2K6] and 111161723 [MAP2K7] by phosphorylation.
- 111158801 [MAP3K7] activates 111144397 [IKBKB] by phosphorylation.
- 111144397 [IKBKB] activates 111140276 [NFKBIA] by phosphorylation.
- 111140276 [NFKBIA] dissociates from 111153611 [NFKB1]/111149956 [RELA].
- 111153611 [NFKB1]/111149956 [RELA] induces expression of NFATC1 and 111156577 [IFNB].
- 111158041 [MAP2K6] activates 111152183 [P38] group (111152183 [P38], 111152267 [P38], 111157625 [P38], 111157628 [P38]) by phosphorylation.
- 111152183 [P38] group activates FOS group (FOS, FOSB, JUN, JUND, JUNB, 111149724 [FOSL1], 111139294 [FOSL2]) by phosphorylation.
- FOS group induces expression of NFATC1, 111156577 [IFNB], 111161944 [CTSK], 111162467 [ACP5], 111147287 [CALCR] and 111158107 [ITGB3].
- 111161723 [MAP2K7] activates 111144860 [JNK]/111154016 [JNK]/111158897 [JNK] by phosphorylation.
- 111144860 [JNK]/111154016 [JNK]/111158897 [JNK] activates FOS group by phosphorylation.
- The complex of OSCAR group (OSCAR, 111139554 [LILR], 111139555 [LILR], 111140043 [LILR], 111140050 [LILR], 111140495 [LILR]) + 111162063 [FCGR1A]/111151151 [FCGR3] binds 111153538 [SYK].
- 111153538 [SYK] activates BLNK/111140829 [LCP2] by phosphorylation.
- The complex of 111147839 [TREM2]/111141884 [SIRPA_B1_G] + TYROBP binds 111153538 [SYK].
- Hydrogen peroxide indirectly activates 111152183 [P38] group and 111144860 [JNK]/111154016 [JNK]/111158897 [JNK].
- PPP3CA group (PPP3CA, 111144797 [PPP3C], 111154144 [PPP3C], 111146053 [PPP3R], 111148007 [PPP3R]) activates NFATC1 by dephosphorylation.
- NFATC1 induces expression of 111161944 [CTSK], 111162467 [ACP5], 111147287 [CALCR] and 111158107 [ITGB3].
- 111156577 [IFNB] activates 111155707 [IFNAR1]/111155645 [IFNAR2].
- 111155707 [IFNAR1]/111155645 [IFNAR2] binds 111142881 [JAK1]/111162402 [TYK2].
- 111142881 [JAK1]/111162402 [TYK2] activates 111144592 [STAT1]/111160141 [STAT2] by phosphorylation.
- 111144592 [STAT1]/111160141 [STAT2] binds 111140721 [IRF9].
- 111140721 [IRF9] indirectly inhibits FOS.
- 111156124 [SOCS1]/111160348 [SOCS3] binds 111142881 [JAK1]/111162402 [TYK2].
- 111148267 [CAMK4] activates 111147575 [CREB1] by phosphorylation.
- 111147575 [CREB1] induces expression of 111161944 [CTSK], 111162467 [ACP5], 111147287 [CALCR], 111158107 [ITGB3] and FOS.
- 111144031 [NR1C3] induces expression of FOS.

[Genes]
- 111147545: phosphatidylinositol 4,5-bisphosphate 3-kinase catalytic subunit alpha isoform [K00922; EC 2.7.1.153]
- 111154641: phosphatidylinositol 4,5-bisphosphate 3-kinase catalytic subunit delta isoform isoform X1 [K00922; EC 2.7.1.153]
- 111155003: LOW QUALITY PROTEIN: phosphatidylinositol 4,5-bisphosphate 3-kinase catalytic subunit beta isoform [K00922; EC 2.7.1.153]
- 111161944: cathepsin K isoform X1 [K01371; EC 3.4.22.38]
- 111153611: nuclear factor NF-kappa-B p105 subunit [K02580]
- 111143470: phosphoinositide-3-kinase regulatory subunit alpha/beta/delta [K02649]
- 111143790: phosphoinositide-3-kinase regulatory subunit alpha/beta/delta [K02649]
- 111155224: phosphoinositide-3-kinase regulatory subunit alpha/beta/delta [K02649]
- 111152248: tumor necrosis factor isoform X1 [K03156]
- 111159748: tumor necrosis factor receptor superfamily member 1A [K03158]
- 111145476: TNF receptor-associated factor 2-like [K03173; EC 2.3.2.27]
- 111146100: TNF receptor-associated factor 2 isoform X1 [K03173; EC 2.3.2.27]
- 111150027: TNF receptor-associated factor 6 [K03175; EC 2.3.2.27]
- 111144797: serine/threonine-protein phosphatase 2B catalytic subunit beta isoform isoform X1 [K04348; EC 3.1.3.16]
- 111154144: serine/threonine-protein phosphatase 2B catalytic subunit gamma isoform isoform X1 [K04348; EC 3.1.3.16]
- PPP3CA (111154566): serine/threonine-protein phosphatase 2B catalytic subunit alpha isoform isoform X1 [K04348; EC 3.1.3.16]
- 111160411: growth factor receptor-bound protein 2 [K04364]
- 111153158: dual specificity mitogen-activated protein kinase kinase 1 [K04368; EC 2.7.12.2]
- 111142759: mitogen-activated protein kinase 1 [K04371; EC 2.7.11.24]
- 111162236: LOW QUALITY PROTEIN: mitogen-activated protein kinase 3 [K04371; EC 2.7.11.24]
- FOS (111148602): proto-oncogene protein c-fos [K04379]
- 111158458: interleukin-1 alpha [K04383]
- 111155931: interleukin 1 receptor type I [K04386]
- 111158999: TGF-beta receptor type-2 [K04388; EC 2.7.11.30]
- 111145636: ras-related C3 botulinum toxin substrate 1 isoform X1 [K04392]
- 111157505: TAK1-binding protein 1 [K04403]
- TAB2 (111147521): TAK1-binding protein 2 [K04404]
- 111158801: mitogen-activated protein kinase kinase kinase 7 isoform X1 [K04427; EC 2.7.11.25]
- 111161723: dual specificity mitogen-activated protein kinase kinase 7 isoform X1 [K04431; EC 2.7.12.2]
- 111158041: dual specificity mitogen-activated protein kinase kinase 6 isoform X1 [K04433; EC 2.7.12.2]
- 111144860: mitogen-activated protein kinase 8 [K04440; EC 2.7.11.24]
- 111154016: mitogen-activated protein kinase 10 isoform X1 [K04440; EC 2.7.11.24]
- 111158897: mitogen-activated protein kinase 9 isoform X1 [K04440; EC 2.7.11.24]
- 111152183: mitogen-activated protein kinase 14 isoform X1 [K04441; EC 2.7.11.24]
- 111152267: mitogen-activated protein kinase 13 [K04441; EC 2.7.11.24]
- 111157625: mitogen-activated protein kinase 11 isoform X1 [K04441; EC 2.7.11.24]
- 111157628: mitogen-activated protein kinase 12 isoform X1 [K04441; EC 2.7.11.24]
- NFATC1 (111154209): nuclear factor of activated T-cells, cytoplasmic 1 [K04446]
- JUN (111143174): transcription factor AP-1 [K04448]
- JUND (111143797): transcription factor jun-D [K04449]
- 111148765: RAC-alpha serine/threonine-protein kinase isoform X1 [K04456; EC 2.7.11.1]
- 111150885: RAC-gamma serine/threonine-protein kinase isoform X1 [K04456; EC 2.7.11.1]
- 111161374: RAC-beta serine/threonine-protein kinase [K04456; EC 2.7.11.1]
- 111158123: mitogen-activated protein kinase kinase kinase 14 [K04466; EC 2.7.11.25]
- CHUK (111144921): inhibitor of nuclear factor kappa-B kinase subunit alpha isoform X1 [K04467; EC 2.7.11.10]
- 111144738: nuclear factor of kappa light polypeptide gene enhancer in B-cells 2 [K04469]
- 111149724: fos-like antigen 1 [K04502]
- 111158456: interleukin-1 beta [K04519]
- 111147287: calcitonin receptor [K04576]
- 111146071: TGF-beta receptor type-1 isoform X1 [K04674; EC 2.7.11.30]
- 111142126: interferon gamma [K04687]
- 111140721: interferon regulatory factor 9 [K04693]
- 111156124: suppressor of cytokine signaling 1 [K04694]
- 111160348: suppressor of cytokine signaling 3 [K04696]
- 111140276: NF-kappa-B inhibitor alpha [K04734]
- 111149956: transcription factor p65 [K04735]
- ITPR1 (111144005): inositol 1,4,5-triphosphate receptor type 1 [K04958]
- ITPR2 (111159979): inositol 1,4,5-triphosphate receptor type 2 [K04959]
- ITPR3 (111152507): inositol 1,4,5-triphosphate receptor type 3 [K04960]
- 111140850: LOW QUALITY PROTEIN: macrophage colony-stimulating factor 1 receptor [K05090; EC 2.7.10.1]
- 111155707: interferon receptor 1 [K05130]
- 111155645: interferon receptor 2 [K05131]
- IFNGR1 (111147686): interferon gamma receptor 1 [K05132]
- 111155682: interferon gamma receptor 2 [K05133]
- 111154251: tumor necrosis factor receptor superfamily member 11A [K05147]
- 111146632: tumor necrosis factor receptor superfamily member 11B [K05148]
- 111156577: interferon beta [K05415]
- 111143313: macrophage colony-stimulating factor 1 isoform X1 [K05453]
- 111147123: tumor necrosis factor ligand superfamily member 11 [K05473]
- 111158275: tyrosine-protein kinase Fyn isoform X1 [K05703; EC 2.7.10.2]
- 111156353: sarcoplasmic/endoplasmic reticulum calcium ATPase 2 isoform X1 [K05853; EC 7.2.2.10]
- 111158763: sarcoplasmic/endoplasmic reticulum calcium ATPase 3 isoform X1 [K05853; EC 7.2.2.10]
- 111159008: LOW QUALITY PROTEIN: sarcoplasmic/endoplasmic reticulum calcium ATPase 3-like [K05853; EC 7.2.2.10]
- 111162286: sarcoplasmic/endoplasmic reticulum calcium ATPase 1 isoform X1 [K05853; EC 7.2.2.10]
- 111153538: tyrosine-protein kinase SYK isoform X1 [K05855; EC 2.7.10.2]
- 111142990: tyrosine-protein kinase Lck [K05856; EC 2.7.10.2]
- 111152978: 1-phosphatidylinositol 4,5-bisphosphate phosphodiesterase gamma-2 isoform X1 [K05859; EC 3.1.4.11]
- 111148267: calcium/calmodulin-dependent protein kinase type IV [K05869; EC 2.7.11.17]
- 111147575: cyclic AMP-responsive element-binding protein 1 [K05870]
- 111146053: serine/threonine-protein phosphatase 2B regulatory subunit [K06268]
- 111148007: serine/threonine-protein phosphatase 2B regulatory subunit [K06268]
- 111151151: low affinity immunoglobulin gamma Fc receptor III [K06463]
- 111158107: integrin beta-3 [K06493]
- 111162063: high affinity immunoglobulin gamma Fc receptor I [K06498]
- 111139554: leukocyte immunoglobulin-like receptor [K06512]
- 111139555: leukocyte immunoglobulin-like receptor [K06512]
- 111140043: leukocyte immunoglobulin-like receptor [K06512]
- 111140050: leukocyte immunoglobulin-like receptor [K06512]
- 111140495: leukocyte immunoglobulin-like receptor [K06512]
- 111141884: LOW QUALITY PROTEIN: signal-regulatory protein beta-1-like [K06551]
- 111144397: inhibitor of nuclear factor kappa-B kinase subunit beta isoform X1 [K07209; EC 2.7.11.10]
- IKBKG (111139191): NF-kappa-B essential modulator [K07210]
- 111140829: lymphocyte cytosolic protein 2 [K07361]
- 111149008: tyrosine-protein kinase Tec isoform X1 [K07364; EC 2.7.10.2]
- 111159177: tyrosine-protein kinase BTK isoform X1 [K07370; EC 2.7.10.2]
- BLNK (111145374): B-cell linker protein [K07371]
- TYROBP (111161505): TYRO protein tyrosine kinase binding protein [K07992]
- 111159214: NADPH oxidase 1 isoform X1 [K08008]
- 111152928: cytochrome b-245 light chain [K08009]
- 111150725: neutrophil cytosol factor 2 isoform X1 [K08010]
- 111145864: neutrophil cytosol factor 1 [K08011]
- 111157529: neutrophil cytosol factor 4 [K08012]
- 111154506: GRB2-associated-binding protein 2 isoform X1 [K08091]
- 111144031: peroxisome proliferator-activated receptor gamma [K08530]
- 111157321: ubiquitin carboxyl-terminal hydrolase CYLD isoform X1 [K08601; EC 3.4.19.12]
- JUNB (111162465): transcription factor jun-B [K09028]
- FOSB (111160766): protein FosB [K09029]
- 111139294: fos-like antigen 2 [K09030]
- 111160543: transcription factor RelB [K09253]
- 111149957: transcription factor PU.1 isoform X1 [K09438]
- MITF (111143979): microphthalmia-associated transcription factor isoform X1 [K09455]
- 111142881: tyrosine-protein kinase JAK1 [K11217; EC 2.7.10.2]
- 111162402: non-receptor tyrosine-protein kinase TYK2 isoform X1 [K11219; EC 2.7.10.2]
- 111144592: signal transducer and activator of transcription 1 [K11220]
- 111160141: signal transducer and activator of transcription 2 [K11221]
- 111161420: transforming growth factor beta-1 isoform X1 [K13375]
- 111151068: transforming growth factor beta-2 isoform X1 [K13376]
- OSCAR (111139567): osteoclast-associated immunoglobulin-like receptor [K14377]
- 111147839: triggering receptor expressed on myeloid cells 2 [K14378]
- 111162467: tartrate-resistant acid phosphatase type 5 [K14379; EC 3.1.3.2]
- 111155930: four and a half LIM domains protein 2 [K14380]
- 111158853: sequestosome-1 [K14381]
- NFATC2 (111141582): nuclear factor of activated T-cells, cytoplasmic 2 [K17332]
- 111146823: transmembrane protein 64 [K26770]

The pathway described above: Osteoclast differentiation - Enhydra lutris kenyoni (northern sea otter)
KEGG pathway elk04380
Class: Organismal Systems > Development and regeneration
